L-cysteine biosynthesis in Belliella pelovolcani

Class: Amino-acid biosynthesis. Proteins placed by automatic annotation (unreviewed entries).

Sub-pathway: L-cysteine from L-serine
Step 2 of 2: cysteine synthase (EC 2.5.1.47). Genes: SAMN05421761_105230 (A0A1N7MA86)
  O-acetyl-L-serine + hydrogen sulfide = L-cysteine + acetate [RHEA:14829]
